One subsystem of EMBL GEMs Lactobacillus backii TMW 1 1989, a genome-scale metabolic model of Lactobacillus backii TMW 1 1989: 9 reactions and 8 genes.
The model file names no subsystems; reactions are grouped by the subsystem or pathway that their identifiers have in BiGG, VMH, KEGG or MetaCyc, so a group may be only a fragment of its pathway.

1. Acetate kinase, EC 2.7.2.15
   Acetate + ATP ⇌ Acetyl phosphate + ADP  (cytosol)
   Genes: AYR53_RS11090

2. Phosphotransacetylase, EC 2.3.1.8
   Acetyl-CoA + Phosphate ⇌ Acetyl phosphate + CoA  (cytosol)
   Genes: pta

3. Alcohol dehydrogenase (ethanol), EC 1.1.1.71
   Ethanol + NAD+ ⇌ Acetaldehyde + H+ + NADH  (cytosol)

4. Acetaldehyde dehydrogenase (acetylating), EC 1.2.1.10
   Acetaldehyde + CoA + NAD+ ⇌ Acetyl-CoA + H+ + NADH  (cytosol)
   Genes: adhE

5. Aldose reductase (acetol)
   Acetol + H+ + NADPH → (S)-Propane-1,2-diol + NADP+  (cytosol)

6. Lactate racemase, EC 5.1.2.1
   L-Lactate ⇌ D-Lactate  (cytosol)
   Genes: larA

7. D-lactate dehydrogenase, EC 1.1.1.28
   D-Lactate + NAD+ ⇌ H+ + NADH + Pyruvate  (cytosol)
   Genes: AYR53_RS08425

8. Pyruvate formate lyase, EC 2.3.1.54
   CoA + Pyruvate → Acetyl-CoA + Formate  (cytosol)
   Genes: pflB or (pflB and pflA)

9. Pyruvate Oxidase (2)
   H+ + H2O + 1.5 O2 + Phosphate + Pyruvate → Acetyl phosphate + CO2 + 2 Hydrogen peroxide  (cytosol)
   Genes: WP_068222952.1

Subsystem: Pyruvate metabolism